EMBL GEMs Bacillus farraginis DSM 16013: Murein Recycling
Organism: Bacillus farraginis DSM 16013
20 reactions and 13 genes.
The model file names no subsystems; reactions are grouped by the subsystem or pathway that their identifiers have in BiGG, VMH, KEGG or MetaCyc, so a group may be only a fragment of its pathway.

- L-alanine-L-glutamate + H2O => L-Alanine + L-Glutamate in the cytosol. L-alanyl-gamma-L-glutamate peptidase (EC 3.4.13.18), encoded by WP_058002257.1.
- H2O + Two disacharide linked murein units, tetrapeptide corsslinked tetrapeptide (A2pm->D-ala) (middle of chain) => Two linked disacharide tetrapeptide murein units (uncrosslinked, middle of chain) in the periplasm. Murein D,D-endopeptidase (murein4px4p) (periplasm), no gene assigned.
- Two linked disacharide tetrapeptide murein units (uncrosslinked, middle of chain) => 2 N-Acetyl-D-glucosamine(anhydrous)N-Acetylmuramyl-tetrapeptide in the periplasm. Murein lytic transglycosylase (murein4p4p) (periplasm), encoded by WP_058004821.1 or WP_058004896.1 or WP_058006277.1.
- N-Acetyl-D-glucosamine(anhydrous)N-Acetylmuramyl-tetrapeptide [periplasm] + H+ [periplasm] => N-Acetyl-D-glucosamine(anhydrous)N-Acetylmuramyl-tetrapeptide [cytosol] + H+ [cytosol]. GlcNAc-anhMurNAc tetrapeptide transport in via proton symport (periplasm), no gene assigned.
- N-Acetyl-D-glucosamine(anhydrous)N-Acetylmuramyl-tetrapeptide + H2O => L-alanine-D-glutamate-meso-2,6-diaminoheptanedioate-D-alanine + N-Acetyl-D-glucosamine(anhydrous)N-Acetylmuramic acid in the cytosol. N-Acetyl-D-glucosamine(anhydrous)N-Acetylmuramyl-tetrapeptide amidase, encoded by WP_058004329.1.
- L-alanine-D-glutamate-meso-2,6-diaminoheptanedioate-D-alanine + H2O => L-alanine-D-glutamate-meso-2,6-diaminoheptanedioate + D-Alanine in the cytosol. Tetrapeptide L,D-carboxypeptidase, encoded by WP_058003689.1 or WP_058004942.1 or WP_058004947.1.
- L-alanine-D-glutamate-meso-2,6-diaminoheptanedioate + ATP + UDP-N-acetylmuramate => ADP + H+ + Phosphate + UDP-N-acetylmuramoyl-L-alanyl-D-gamma-glutamyl-meso-2,6-diaminopimelate in the cytosol. UDP-N-acetylmuramate:L-alanyl-gamma-D-glutamyl-meso-diaminopimelate ligase, no gene assigned.
- N-Acetyl-D-glucosamine(anhydrous)N-Acetylmuramic acid + H2O => N-Acetyl-D-glucosamine + 1,6-anhydrous-N-Acetylmuramate in the cytosol. N-Acetyl-D-glucosamine(anhydrous)N-Acetylmuramyl beta -1,4-N-acetylglucosaminidase, encoded by WP_058004931.1.
- N-Acetyl-D-glucosamine + ATP => N-Acetyl-D-glucosamine 6-phosphate + ADP + H+ in the cytosol. N-acetylglucosamine kinase (EC 2.7.1.59), no gene assigned.
- 1,6-anhydrous-N-Acetylmuramate + ATP + H2O => N-acetylmuramate 6-phosphate + ADP + H+ in the cytosol. 1,6-anhydrous-N-Acetylmuramate kinase, encoded by WP_083498478.1.
- N-Acetyl-D-glucosamine(anhydrous)N-Acetylmuramyl-tetrapeptide + H2O => D-Alanine + N-Acetyl-D-glucosamine(anhydrous)N-Acetylmuramyl-tripeptide in the cytosol. N-Acetyl-D-glucosamine(anhydrous)N-Acetylmuramyl-tetrapeptide L,D-carboxypeptidase, encoded by WP_058003689.1 or WP_058004942.1 or WP_058004947.1.
- N-Acetyl-D-glucosamine(anhydrous)N-Acetylmuramyl-tripeptide + H2O => L-alanine-D-glutamate-meso-2,6-diaminoheptanedioate + N-Acetyl-D-glucosamine(anhydrous)N-Acetylmuramic acid in the cytosol. N-Acetyl-D-glucosamine(anhydrous)N-Acetylmuramyl-tripeptide amidase, encoded by WP_058004329.1.
- N-Acetyl-D-glucosamine(anhydrous)N-Acetylmuramyl-tripeptide + H2O => N-Acetyl-D-glucosamine + 1,6-anhydrous-N-Acetylmuramyl-tripeptide in the cytosol. N-Acetyl-D-glucosamine(anhydrous)N-Acetylmuramyl-tripeptide beta -1,4-N-acetylglucosaminidase, encoded by WP_058004931.1.
- 1,6-anhydrous-N-Acetylmuramyl-tripeptide + H2O => L-alanine-D-glutamate-meso-2,6-diaminoheptanedioate + 1,6-anhydrous-N-Acetylmuramate in the cytosol. Anhydrous-N-Acetylmuramyl-tripeptide amidase, encoded by WP_058004329.1.
- N-Acetyl-D-glucosamine(anhydrous)N-Acetylmuramyl-tetrapeptide + H2O => N-Acetyl-D-glucosamine + 1,6-anhydrous-N-Acetylmuramyl-tetrapeptide in the cytosol. N-Acetyl-D-glucosamine(anhydrous)N-Acetylmuramyl-tetrapeptide beta -1,4-N-acetylglucosaminidase, encoded by WP_058004931.1.
- 1,6-anhydrous-N-Acetylmuramyl-tetrapeptide + H2O => L-alanine-D-glutamate-meso-2,6-diaminoheptanedioate-D-alanine + 1,6-anhydrous-N-Acetylmuramate in the cytosol. Anhydrous-N-Acetylmuramyl-tetrapeptide amidase, encoded by WP_058004329.1.
- 1,6-anhydrous-N-Acetylmuramyl-tetrapeptide + H2O => D-Alanine + 1,6-anhydrous-N-Acetylmuramyl-tripeptide in the cytosol. Anhydrous-N-Acetylmuramyl-tetrapeptide L,D-carboxypeptidase, encoded by WP_058003689.1 or WP_058004942.1 or WP_058004947.1.
- H2O + Two disacharide linked murein units, pentapeptide corsslinked tripeptide (A2pm->A2pm) (middle of chain) => Two linked disacharide pentapeptide and tripeptide murein units (uncrosslinked, middle of chain) in the periplasm. Murein L,D-endopeptidase (murein5px3p) (periplasm), encoded by WP_058002697.1 or WP_058006048.1 or WP_058006277.1 or WP_083498445.1.
- Two linked disacharide tetrapeptide and tripeptide murein units (uncrosslinked, middle of chain) => N-Acetyl-D-glucosamine(anhydrous)N-Acetylmuramyl-tripeptide + N-Acetyl-D-glucosamine(anhydrous)N-Acetylmuramyl-tetrapeptide in the periplasm. Murein lytic transglycosylase (murein4p3p) (periplasm), encoded by WP_058004821.1 or WP_058004896.1 or WP_058006277.1.
- N-Acetyl-D-glucosamine(anhydrous)N-Acetylmuramyl-tripeptide + H2O => L-alanine-D-glutamate-meso-2,6-diaminoheptanedioate + N-Acetyl-D-glucosamine(anhydrous)N-Acetylmuramic acid in the periplasm. N-Acetyl-D-glucosamine(anhydrous)N-Acetylmuramyl-tripeptide amidase (periplasm), encoded by WP_058004329.1.